Histidine metabolism in Streptococcus didelphis DSM 15616
Subsystem of EMBL GEMs Streptococcus didelphis DSM 15616, a genome-scale metabolic model of Streptococcus didelphis DSM 15616. It holds 6 reactions and 5 genes.
The model file names no subsystems; reactions are grouped by the subsystem or pathway that their identifiers have in BiGG, VMH, KEGG or MetaCyc, so a group may be only a fragment of its pathway.

reaction | equation | compartment | EC | gene rule | PMID
Histidase r | L-Histidine => Ammonium + Urocanate | cytosol | 4.3.1.3 | hutH [WP_018365699_1] | -
Urocanase | H2O + Urocanate => 4-Imidazolone-5-propanoate | cytosol | 4.2.1.49 | A3GU_RS0101120 [WP_018365693_1] | -
Imidazolonepropionase | H2O + 4-Imidazolone-5-propanoate => H+ + N-Formimidoyl-L-glutamate | cytosol | 3.5.2.7 | hutI [WP_018365692_1] | -
Formimidoylglutamase | H+ + H2O + N-Formimidoyl-L-glutamate => L-Glutamate + Formamide | cytosol | 3.5.3.8 | hutG [WP_018365701_1] | -
N-Formyl-L-glutamate amidohydrolase | H2O + N-Formyl-L-glutamate => Formate + L-Glutamate + 2 H+ | cytosol | 3.5.1.68 | - | -
Phosphoribosylpyrophosphate synthetase | ATP + Alpha-D-Ribose 5-phosphate <=> AMP + H+ + 5-Phospho-alpha-D-ribose 1-diphosphate | cytosol | 2.7.6.1 | A3GU_RS0109205 [WP_018367238_1] | -